LONP1: predicted functional interactions
Reactome functional interaction network. Organism: Homo sapiens.

LONP1 has a predicted functional interaction (classifier score) with AFG3L2 (0.92), ALAS1 (0.89), CLPP (0.90), HSP90AA1 (0.89), LETM1 (0.90), NDUFS6 (0.89), PHB1 (0.90), PHB2 (0.89), PSMA3 (0.94), SLC25A4 (0.89), SLIRP (0.90).